Organism: Capsicum annuum
Source: CannuumCyc enzyme list, placed on PMN pathways by enzyme name (computationally predicted pathway/genome database)

Steps:
1. (S)-(+)-allantoin [out] + H+ [out] => (S)-(+)-allantoin [in] + H+ [in] (location: inner membrane (sensu Gram-negative Bacteria))
   no enzyme is linked to this step in the database
2. (S)-(+)-allantoin + H2O => H+ + allantoate (EC 3.5.2.5)
   enzyme: allantoinase, encoded by CA02g15930
3. 2 H+ + allantoate + H2O => (S)-ureidoglycine + ammonium + CO2 (EC 3.5.3.9)
   enzyme: allantoate amidohydrolase, encoded by CA02g09690
4. (S)-ureidoglycine + H2O => (S)-ureidoglycolate + ammonium (EC 3.5.3.26)
   enzyme: (S)-ureidoglycine aminohydrolase, encoded by CA01g06460

Genes (3): CA02g15930, CA02g09690, CA01g06460

This is the pathway allantoin degradation to ureidoglycolate II (ammonia producing)

Identifier: PWY-5698
Pathway class: Allantoin Degradation
Part of: allantoin degradation to glyoxylate II
Evidence in the reference record: experimental

Summary (from the reference record of this pathway):
Many organisms that degrade (S)-(+)-allantoin do so with the concomitant production of ammonia. There are two steps in which ammonia can form during allantoin degradation, and the first of them is the conversion of allantoate to (S)-ureidoglycolate by the enzyme allantoate amidohydrolase, which occurs via the intermediate a (-)-ureidoglycine. Other organisms can perform this conversion in a single step with production of urea (see allantoin degradation to ureidoglycolate I (urea producing)).
